L-ornithine biosynthesis I in Minicystis rosea
Subsystem of Minicystis-rosea (paromita98/RECONSTRUCTION-OF-GENOME-SCALE-METABOLIC-MODEL), a genome-scale metabolic model of Minicystis rosea. It holds 6 reactions and 3 genes.

1. N2-Acetyl-L-ornithine amidohydrolase, EC 3.5.1.16
   H2O + N-Acetylornithine ⇌ Acetate + Ornithine  (cytosol)

2. N-acetyl-L-citrulline amidohydrolase, EC 3.5.1.16
   H2O + N-Acetyl-L-citrulline ⇌ Citrulline + Acetate  (cytosol)

3. N2-Acetyl-L-ornithine:2-oxoglutarate aminotransferase, EC 2.6.1.11, 2.6.1.69
   2-Oxoglutarate + N-Acetylornithine ⇌ L-Glutamate + 2-Acetamido-5-oxopentanoate  (cytosol)

4. Acetyl-CoA:L-glutamate N-acetyltransferase, EC 2.3.1.1
   L-Glutamate + Acetyl-CoA → H+ + CoA + N-Acetyl-L-glutamate  (cytosol)

5. ATP:N-acetyl-L-glutamate 5-phosphotransferase, EC 2.7.2.8
   ATP + N-Acetyl-L-glutamate ⇌ ADP + n-acetylglutamyl-phosphate  (cytosol)
   Genes: NZ_CP016211_1_12717011_12716205

6. N-acetyl-L-glutamate-5-semialdehyde:NADP+ 5-oxidoreductase (phosphrylating), EC 1.2.1.38
   Phosphate + NADP + 2-Acetamido-5-oxopentanoate ⇌ H+ + NADPH + n-acetylglutamyl-phosphate  (cytosol)
   Genes: NZ_CP016211_1_12718066_12717029 or NZ_CP016211_1_338075_339010

Genes: NZ_CP016211_1_12717011_12716205, NZ_CP016211_1_12718066_12717029, NZ_CP016211_1_338075_339010